# Glyoxylate and dicarboxylate metabolism - Veillonella rogosae
KEGG pathway vrg00630
Organism: Veillonella rogosae (Prokaryotes > Bacteria > other Bacillota > Veillonella)
Projected from a reference pathway through KEGG orthologs, so not all of it need apply to this organism.
Class: Metabolism > Carbohydrate metabolism

## Propanoyl-CoA metabolism, propanoyl-CoA => succinyl-CoA (module M00741, partly present)
Step 1: Propanoyl-CoA => (S)-Methylmalonyl-CoA. Reaction R01859. No gene is listed for this step.
Step 2: (S)-Methylmalonyl-CoA => (R)-Methylmalonyl-CoA. (R)-Methylmalonyl-CoA <=> (S)-Methylmalonyl-CoA (R02765, EC 5.1.99.1). Catalysed by methylmalonyl-CoA/ethylmalonyl-CoA epimerase: mce (OKW85_03085).
Step 3: (R)-Methylmalonyl-CoA <=> Succinyl-CoA (R00833, EC 5.4.99.2). Catalysed by methylmalonyl-CoA mutase: scpA (OKW85_09630), OKW85_09635; methylmalonyl-CoA mutase, N-terminal domain: OKW85_03070; methylmalonyl-CoA mutase, C-terminal domain: OKW85_03075.

## Further reactions
* Acetyl-CoA => Acetoacetyl-CoA. 2 Acetyl-CoA <=> CoA + Acetoacetyl-CoA (R00238, EC 2.3.1.9). Catalysed by acetyl-CoA C-acetyltransferase: OKW85_06220.
* (2S)-Ethylmalonyl-CoA <=> (2R)-Ethylmalonyl-CoA (R09979, EC 5.1.99.1). Catalysed by methylmalonyl-CoA/ethylmalonyl-CoA epimerase: mce.
* 2-Phosphoglycolate => Glycolate. 2-Phosphoglycolate + H2O <=> Glycolate + Orthophosphate (R01334, EC 3.1.3.18). Catalysed by phosphoglycolate phosphatase: OKW85_04330, OKW85_03650.
* Hydrogen peroxide => Oxygen. 2 Hydrogen peroxide <=> Oxygen + 2 H2O (R00009, EC 1.11.1.6). Catalysed by catalase: OKW85_09550.
* Glycine => L-Serine. 5,10-Methylenetetrahydrofolate + Glycine + H2O <=> Tetrahydrofolate + L-Serine (R00945, EC 2.1.2.1). Catalysed by glycine hydroxymethyltransferase: OKW85_03985.
* Hydroxypyruvate => D-Glycerate. D-Glycerate + NAD+ <=> Hydroxypyruvate + NADH + H+ (R01388, EC 1.1.1.26). Catalysed by glyoxylate reductase: OKW85_02920.
* Citrate <=> cis-Aconitate. Citrate <=> cis-Aconitate + H2O (R01325, EC 4.2.1.3). Catalysed by aconitate hydratase: OKW85_00870.
* cis-Aconitate <=> Isocitrate. Isocitrate <=> cis-Aconitate + H2O (R01900, EC 4.2.1.3). Catalysed by aconitate hydratase: OKW85_00870.
* Glycolate <=> Glyoxylate. Glycolate + NAD+ <=> Glyoxylate + NADH + H+ (R00717, EC 1.1.1.26). Catalysed by glyoxylate reductase: OKW85_02920.
* L-Glutamate => L-Glutamine. ATP + L-Glutamate + Ammonia <=> ADP + Orthophosphate + L-Glutamine (R00253, EC 6.3.1.2). Catalysed by glutamine synthetase: OKW85_05015.
* (R,R)-Tartaric acid <=> Oxaloacetate. (R,R)-Tartaric acid <=> Oxaloacetate + H2O (R00339, EC 4.2.1.32). Catalysed by L(+)-tartrate dehydratase alpha subunit: ttdA (OKW85_02845); L(+)-tartrate dehydratase beta subunit: ttdB (OKW85_02850).
* Ethylene glycol <=> Glycolaldehyde. Ethylene glycol + NAD+ <=> Glycolaldehyde + NADH + H+ (R01781, EC 1.1.1.77). Catalysed by lactaldehyde reductase: fucO (OKW85_09680).
